One subsystem of AGORA2 Enterococcus hirae ATCC 9790, a genome-scale metabolic model of Enterococcus hirae ATCC 9790, version 2.01: 16 reactions and 9 genes.

reaction | equation | compartment | EC | gene rule | PMID
Hydroxybenzoate octaprenyltransferase | 4-hydroxybenzoate + all-trans-Octaprenyl diphosphate => 3-Octaprenyl-4-hydroxybenzoate + Diphosphate | cytosol | 2.5.1.39 | - | -
Octaprenyl-hydroxybenzoate decarboxylase | 3-Octaprenyl-4-hydroxybenzoate + H+ => 2-Octaprenylphenol + CO2 | cytosol | 4.1.1.- | - | -
2-Octaprenylphenol hydroxylase (anaerobic) | 2-Octaprenylphenol + 2 ATP + 3 H2O + NAD+ => 2-Octaprenyl-6-hydroxyphenol + 2 ADP + 3 H+ + NADH + 2 phosphate | cytosol | - | - | -
2-octaprenyl-6-hydroxyphenol methylase | 2-Octaprenyl-6-hydroxyphenol + S-Adenosyl-L-methionine => 2-Octaprenyl-6-methoxyphenol + S-Adenosyl-L-homocysteine + H+ | cytosol | 2.1.1.222, 2.1.1.64 | - | -
2-octaprenyl-6-methoxyphenol hydroxylase (anaerobic) | 2-Octaprenyl-6-methoxyphenol + 2 ATP + 3 H2O + NAD+ => 2-Octaprenyl-6-methoxy-1,4-benzoquinol + 2 ADP + 3 H+ + NADH + 2 phosphate | cytosol | 1.14.13.- | - | -
2-Octaprenyl-6-methoxy-benzoquinol methylase | 2-Octaprenyl-6-methoxy-1,4-benzoquinol + S-Adenosyl-L-methionine => 2-Octaprenyl-3-methyl-6-methoxy- 1,4-benzoquinol + S-Adenosyl-L-homocysteine + H+ | cytosol | 2.1.1.201 | - | -
2-Octaprenyl-3-methyl-6-methoxy-1,4-benzoquinol hydroxylase (anaerobic) | 2-Octaprenyl-3-methyl-6-methoxy- 1,4-benzoquinol + 2 ATP + 3 H2O + NAD+ => 2-Octaprenyl-3-methyl-5-hydroxy-6-methoxy-1,4-benzoquinol + 2 ADP + 3 H+ + NADH + 2 phosphate | cytosol | 1.14.13.- | - | -
3-Dimethylubiquinonol 3-methyltransferase | 2-Octaprenyl-3-methyl-5-hydroxy-6-methoxy-1,4-benzoquinol + S-Adenosyl-L-methionine => S-Adenosyl-L-homocysteine + H+ + Ubiquinol-8 | cytosol | 2.1.1.64 | - | -
isochorismate synthase | chorismate <=> Isochorismate | cytosol | 5.4.99.6 | 768486.3.2186.peg | -
2-succinyl-5-enolpyruvyl-6-hydroxy-3-cyclohexene-1-carboxylic-acid synthase | 2-Oxoglutarate + H+ + Isochorismate => 2-Succinyl-5-enolpyruvyl-6-hydroxy-3-cyclohexene-1-carboxylate + CO2 | cytosol | 2.2.1.9 | 768486.3.2187.peg | -
2-succinyl-6-hydroxy-2,4-cyclohexadiene-1-carboxylate synthase | 2-Succinyl-5-enolpyruvyl-6-hydroxy-3-cyclohexene-1-carboxylate => 2-Succinyl-6-hydroxy-2,4-cyclohexadiene-1-carboxylate + Pyruvate | cytosol | 4.2.99.20 | 768486.3.2188.peg or 768486.3.2189.peg | -
O-succinylbenzoate-CoA synthase | 2-Succinyl-6-hydroxy-2,4-cyclohexadiene-1-carboxylate => H2O + o-Succinylbenzoate | cytosol | 4.2.1.- | 768486.3.2190.peg | -
o-succinylbenzoate-CoA ligase | ATP + CoA + o-Succinylbenzoate => AMP + Diphosphate + O-Succinylbenzoyl-CoA | cytosol | 6.2.1.26 | 768486.3.2185.peg | -
1,4-dihydroxy-2-naphthoyl-CoA synthase | H+ + O-Succinylbenzoyl-CoA => 1,4-Dihydroxy-2-naphthoyl-CoA + H2O | cytosol | - | 768486.3.peg.2184 | -
naphthoate synthase | O-Succinylbenzoyl-CoA => CoA + 1,4-Dihydroxy-2-naphthoate | cytosol | 4.1.3.36 | 768486.3.2184.peg | -
1,4-dihydroxy-2-naphthoate octaprenyltransferase | 1,4-Dihydroxy-2-naphthoate + all-trans-Octaprenyl diphosphate => 2-Demethylmenaquinone 8 + CO2 + H+ + Diphosphate | cytosol | - | 768486.3.978.peg | -

Genes: 768486.3.978.peg, 768486.3.peg.2184, 768486.3.2186.peg, 768486.3.2184.peg, 768486.3.2187.peg, 768486.3.2188.peg, 768486.3.2189.peg, 768486.3.2185.peg, 768486.3.2190.peg

Subsystem: Ubiquinone and other terpenoid-quinone biosynthesis